Organism: Thermohalobaculum xanthum. Proteins placed by automatic annotation (unreviewed entries).

Sub-pathway: CO(2) and NH(3) from urea (urease route)
Step 1 of 1: urease (EC 3.5.1.5). Genes: ureA (H0I76_05770, A0A8J7SB16), ureB (H0I76_05765, A0A8J7SD87), ureC (H0I76_05745, A0A8J7SDY1)
  urea + 2 H2O + H(+) = hydrogencarbonate + 2 NH4(+) [RHEA:20557]

Pathway: urea degradation (nitrogen metabolism) in Thermohalobaculum xanthum.
